Organism: Trachipleistophora hominis. Proteins placed by automatic annotation (unreviewed entries).

Sub-pathway: D-ribose 5-phosphate from D-ribulose 5-phosphate (non-oxidative stage)
Step 1 of 1: ribose-5-phosphate isomerase (EC 5.3.1.6). Genes: THOM_0797 (L7JYY0)
  aldehydo-D-ribose 5-phosphate = D-ribulose 5-phosphate [RHEA:14657]

Not placed at a step:
Other members. Genes: THOM_3287 (L7JQS5), THOM_1307 (L7JW98)

Pathway: pentose phosphate pathway (carbohydrate degradation) in Trachipleistophora hominis.
